XMP biosynthesis via de novo pathway in Pelagimonas varians

Class: Purine metabolism. Proteins placed by automatic annotation (unreviewed entries).

Sub-pathway: XMP from IMP
Step 1 of 1: IMP dehydrogenase (EC 1.1.1.205). Genes: guaB_1 (PEV8663_01562, A0A238K7I9)
  IMP + NAD(+) + H2O = XMP + NADH + H(+) [RHEA:11708]
